A KEGG organism pathway
Organism: Legionella fallonii (Prokaryotes > Bacteria > other Gammaproteobacteria > Legionella)
Genes are placed on KEGG's reference pathway by orthology. The organism may not use every step.

[Interactions and regulation (reference wiring, genes placed by orthology)]
LFA_1018 [lidA] is linked to 1-Phosphatidyl-1D-myo-inositol 4-phosphate (relation type not given).

[Genes]
sdhA (LFA_0425): succinate dehydrogenase flavoprotein subunit [K00239; EC 1.3.5.1]
fla (LFA_1266): flagellin [K02406]
lepA (LFA_2036): GTP-binding protein LepA [K03596]
groEL (LFA_2829): chaperonin GroEL [K04077; EC 5.6.1.7]
LFA_1018: effector protein LidA [K15481]

The pathway described above: Legionellosis - Legionella fallonii
KEGG pathway lfa05134
Class: Human Diseases > Infectious disease: bacterial
